Thiamine diphosphate biosynthesis in Ahniella affigens

Class: Cofactor biosynthesis. Proteins placed by automatic annotation (unreviewed entries).

Sub-pathway: thiamine phosphate from 4-amino-2-methyl-5-diphosphomethylpyrimidine and 4-methyl-5-(2-phosphoethyl)-thiazole
Step 1 of 1: thiamine phosphate synthase (EC 2.5.1.3). Genes: thiE (C7S18_21650, A0A2P1PXQ1)
  2-[(2R,5Z)-2-carboxy-4-methylthiazol-5(2H)-ylidene]ethyl phosphate + 4-amino-2-methyl-5-(diphosphooxymethyl)pyrimidine + 2 H(+) = thiamine phosphate + CO2 + diphosphate [RHEA:47844]
  4-methyl-5-(2-phosphooxyethyl)-thiazole + 4-amino-2-methyl-5-(diphosphooxymethyl)pyrimidine + H(+) = thiamine phosphate + diphosphate [RHEA:22328]
  2-(2-carboxy-4-methylthiazol-5-yl)ethyl phosphate + 4-amino-2-methyl-5-(diphosphooxymethyl)pyrimidine + 2 H(+) = thiamine phosphate + CO2 + diphosphate [RHEA:47848]

Sub-pathway: thiamine diphosphate from thiamine phosphate
Step 1 of 1: thiamine-phosphate kinase (EC 2.7.4.16). Genes: thiL (C7S18_22505, A0A2P1PZG0)
  thiamine phosphate + ATP = thiamine diphosphate + ADP [RHEA:15913]

Not placed at a step:
Member: phosphomethylpyrimidine synthase (EC 4.1.99.17). Genes: thiC (C7S18_06860, A0A2P1PYW0)
  5-amino-1-(5-phospho-beta-D-ribosyl)imidazole + S-adenosyl-L-methionine = 4-amino-2-methyl-5-(phosphooxymethyl)pyrimidine + CO + 5'-deoxyadenosine + formate + L-methionine + 3 H(+) [RHEA:24840]
Member: thiazole synthase (EC 2.8.1.10). Genes: thiG (C7S18_16425, A0A2P1PUZ6)
  [ThiS sulfur-carrier protein]-C-terminal-Gly-aminoethanethioate + 2-iminoacetate + 1-deoxy-D-xylulose 5-phosphate = [ThiS sulfur-carrier protein]-C-terminal Gly-Gly + 2-[(2R,5Z)-2-carboxy-4-methylthiazol-5(2H)-ylidene]ethyl phosphate + 2 H2O + H(+) [RHEA:26297]
Other members. Genes: C7S18_12550 (A0A2P1PT32)
